Organism: Melipona quadrifasciata. Proteins placed by automatic annotation (unreviewed entries).

Sub-pathway: L-arginine from L-ornithine and carbamoyl phosphate
Step 2 of 3: argininosuccinate synthase (EC 6.3.4.5). Genes: WN51_06175 (A0A0M8ZQW9)
  L-citrulline + L-aspartate + ATP = 2-(N(omega)-L-arginino)succinate + AMP + diphosphate + H(+) [RHEA:10932]

Pathway: L-arginine biosynthesis (amino-acid biosynthesis) in Melipona quadrifasciata.
